Organism: Aspergillus avenaceus. Proteins placed by automatic annotation (unreviewed entries).

Other members. Genes: BDV25DRAFT_166469 (A0A5N6TDZ4), BDV25DRAFT_134387 (A0A5N6TEM9), BDV25DRAFT_163698 (A0A5N6THQ0), BDV25DRAFT_58468 (A0A5N6TI55), BDV25DRAFT_161319 (A0A5N6TKX4), BDV25DRAFT_23223 (A0A5N6TP15), BDV25DRAFT_158920 (A0A5N6TP59), BDV25DRAFT_131408 (A0A5N6TPF0), BDV25DRAFT_16674 (A0A5N6TQA3), BDV25DRAFT_158059 (A0A5N6TQE0), BDV25DRAFT_156413 (A0A5N6TST3), BDV25DRAFT_154088 (A0A5N6TWB7), BDV25DRAFT_110305 (A0A5N6TWR4), BDV25DRAFT_153319 (A0A5N6TXG5), BDV25DRAFT_9793 (A0A5N6U5I3), BDV25DRAFT_94689 (A0A5N6U806), BDV25DRAFT_63938 (A0A5N6U8M8)

Pathway: protein ubiquitination (protein modification) in Aspergillus avenaceus.
